AMP biosynthesis via de novo pathway in Bifidobacterium scaligerum

Class: Purine metabolism. Proteins placed by automatic annotation (unreviewed entries).

Sub-pathway: AMP from IMP
Step 1 of 2: adenylosuccinate synthase (EC 6.3.4.4). Genes: purA (CUU80_09380, A0A2M9HNJ5)
  IMP + L-aspartate + GTP = N(6)-(1,2-dicarboxyethyl)-AMP + GDP + phosphate + 2 H(+) [RHEA:15753]
